# Chromatin organisation > post-translational histone modification > histone lysine methylation > class-I histone methyltransferase activities > PRC2 histone methylation complex > associated protein factors > chromatin-silencing modulator (BLI)

Organism: Arabidopsis thaliana
Source: MapMan bin assignment (PLAZA 5.0)

Genes assigned to this bin (1):
- BLI (BLISTER)

Identifier: 12.3.3.2.1.2.3
Parent bin: Chromatin organisation > post-translational histone modification > histone lysine methylation > class-I histone methyltransferase activities > PRC2 histone methylation complex > associated protein factors
